Nitrate reduction (assimilation) in Burkholderia thailandensis E264

Class: Nitrogen metabolism. Proteins placed by automatic annotation (unreviewed entries).

Other members. Genes: nirB-1 (BTH_I0464, Q2T1C7), nirB-2 (BTH_II1170, Q2T632)
